L-arginine biosynthesis in Sandaracinus amylolyticus

Class: Amino-acid biosynthesis. Proteins placed by automatic annotation (unreviewed entries).

Sub-pathway: N(2)-acetyl-L-ornithine from L-glutamate
Step 1 of 4: amino-acid N-acetyltransferase (EC 2.3.1.1). Genes: DB32_002346 (A0A0F6YHW3)
  L-glutamate + acetyl-CoA = N-acetyl-L-glutamate + CoA + H(+) [RHEA:24292]
Step 1 of 4: amino-acid N-acetyltransferase (EC 2.3.1.1); glutamate N-acetyltransferase (EC 2.3.1.35). Genes: argJ (DB32_004370, A0A0F6W4M9)
  L-glutamate + acetyl-CoA = N-acetyl-L-glutamate + CoA + H(+) [RHEA:24292]
  N(2)-acetyl-L-ornithine + L-glutamate = N-acetyl-L-glutamate + L-ornithine [RHEA:15349]
Step 2 of 4: acetylglutamate kinase (EC 2.7.2.8). Genes: argB (DB32_006398, A0A0F6SGT4)
  N-acetyl-L-glutamate + ATP = N-acetyl-L-glutamyl 5-phosphate + ADP [RHEA:14629]
Step 3 of 4: N-acetyl-gamma-glutamyl-phosphate reductase (EC 1.2.1.38). Genes: argC (DB32_003111, A0A0F6W2P8)
  N-acetyl-L-glutamate 5-semialdehyde + phosphate + NADP(+) = N-acetyl-L-glutamyl 5-phosphate + NADPH + H(+) [RHEA:21588]
Step 4 of 4: acetylornithine transaminase (EC 2.6.1.11). Genes: argD (DB32_006395, A0A0F6W7I0)
  N(2)-acetyl-L-ornithine + 2-oxoglutarate = N-acetyl-L-glutamate 5-semialdehyde + L-glutamate [RHEA:18049]

Sub-pathway: carbamoyl phosphate from bicarbonate
Step 1 of 1: carbamoyl-phosphate synthase (glutamine-hydrolyzing) (EC 6.3.5.5). Genes: carA (DB32_003461, A0A0F6W363)
  hydrogencarbonate + L-glutamine + 2 ATP + H2O = carbamoyl phosphate + L-glutamate + 2 ADP + phosphate + 2 H(+) [RHEA:18633]
  L-glutamine + H2O = L-glutamate + NH4(+) [RHEA:15889]
Step 1 of 1: carbamoyl-phosphate synthase (glutamine-hydrolyzing) (EC 6.3.5.5); carbamoyl-phosphate synthase (ammonia) (EC 6.3.4.16). Genes: carB (DB32_004201, A0A0F6W4G3)
  hydrogencarbonate + L-glutamine + 2 ATP + H2O = carbamoyl phosphate + L-glutamate + 2 ADP + phosphate + 2 H(+) [RHEA:18633]
  hydrogencarbonate + NH4(+) + 2 ATP = carbamoyl phosphate + 2 ADP + phosphate + 2 H(+) [RHEA:18029]

Sub-pathway: L-arginine from L-ornithine and carbamoyl phosphate
Step 2 of 3: argininosuccinate synthase (EC 6.3.4.5). Genes: DB32_002103 (A0A0F6SEC5)
  L-citrulline + L-aspartate + ATP = 2-(N(omega)-L-arginino)succinate + AMP + diphosphate + H(+) [RHEA:10932]
Step 3 of 3: argininosuccinate lyase (EC 4.3.2.1). Genes: argH (DB32_003456, A0A0F6YIY8)
  2-(N(omega)-L-arginino)succinate = fumarate + L-arginine [RHEA:24020]
